Galactarate degradation in Mesocricetibacter intestinalis

Class: Carbohydrate acid metabolism. Proteins placed by automatic annotation (unreviewed entries).

Sub-pathway: D-glycerate from galactarate
Step 1 of 3: galactarate dehydratase (EC 4.2.1.42). Genes: garD (EDC45_0462, A0A4R6VG03)
  galactarate = 5-dehydro-4-deoxy-D-glucarate + H2O [RHEA:16005]
Step 2 of 3: 2-dehydro-3-deoxyglucarate aldolase (EC 4.1.2.20). Genes: garL (EDC45_0454, A0A4R6VCV5)
  5-dehydro-4-deoxy-D-glucarate = 2-hydroxy-3-oxopropanoate + pyruvate [RHEA:27726]
  2-dehydro-3-deoxy-D-glucarate = 2-hydroxy-3-oxopropanoate + pyruvate [RHEA:10268]
  D-glyceraldehyde + pyruvate = 2-dehydro-3-deoxy-L-galactonate [RHEA:80055]
Step 3 of 3: 2-hydroxy-3-oxopropionate reductase (EC 1.1.1.60). Genes: garR (EDC45_0455, A0A4R6VFM1)
  (R)-glycerate + NAD(+) = 2-hydroxy-3-oxopropanoate + NADH + H(+) [RHEA:18845]
  (R)-glycerate + NADP(+) = 2-hydroxy-3-oxopropanoate + NADPH + H(+) [RHEA:18841]
